Tetrahydrofolate interconversion in Sphingomonas kaistensis

Class: One-carbon metabolism. Proteins placed by automatic annotation (unreviewed entries).

Member: glycine hydroxymethyltransferase (EC 2.1.2.1); D-alanine 2-hydroxymethyltransferase (EC 2.1.2.7). Genes: glyA (GGQ97_001472, A0A7X6BFR7)
  (6R)-5,10-methylene-5,6,7,8-tetrahydrofolate + glycine + H2O = (6S)-5,6,7,8-tetrahydrofolate + L-serine [RHEA:15481]
  (6R)-5,10-methylene-5,6,7,8-tetrahydrofolate + D-alanine + H2O = 2-methylserine + (6S)-5,6,7,8-tetrahydrofolate [RHEA:10064]
Member: methylenetetrahydrofolate reductase (NADH) (EC 1.5.1.54); methylenetetrahydrofolate reductase [NAD(P)H] (EC 1.5.1.20). Genes: GGQ97_000177 (A0A7X5Y3C7), GGQ97_000100 (A0A7X5Y4C0)
  (6S)-5-methyl-5,6,7,8-tetrahydrofolate + NAD(+) = (6R)-5,10-methylene-5,6,7,8-tetrahydrofolate + NADH + H(+) [RHEA:19821]
Member: methenyltetrahydrofolate cyclohydrolase (EC 3.5.4.9); methylenetetrahydrofolate dehydrogenase (NADP(+)) (EC 1.5.1.5). Genes: folD (GGQ97_000906, A0A7X5Y4L8)
  (6R)-5,10-methenyltetrahydrofolate + H2O = (6R)-10-formyltetrahydrofolate + H(+) [RHEA:23700]
  (6R)-5,10-methylene-5,6,7,8-tetrahydrofolate + NADP(+) = (6R)-5,10-methenyltetrahydrofolate + NADPH [RHEA:22812]
